# Butanoate metabolism - Methylomicrobium lacus
KEGG pathway mlau00650
Organism: Methylomicrobium lacus (Prokaryotes > Bacteria > other Gammaproteobacteria > Methylomicrobium)
Genes are placed on KEGG's reference pathway by orthology. The organism may not use every step.
Only part of this genome's gene assignments is listed here.
Class: Metabolism > Carbohydrate metabolism

[Reactions]
- Succinate <=> Fumarate. Quinone + Succinate <=> Hydroquinone + Fumarate (R02164, EC 1.3.5.1). Catalysed by succinate dehydrogenase flavoprotein subunit: sdhA (ACEPPP_18915); succinate dehydrogenase cytochrome b subunit: sdhC (ACEPPP_18905); succinate dehydrogenase membrane anchor subunit: sdhD (ACEPPP_18910).
- Pyruvate => (S)-2-Acetolactate. (S)-2-Acetolactate + CO2 <=> 2 Pyruvate (R00226, EC 2.2.1.6). Catalysed by acetolactate synthase I/II/III large subunit: ACEPPP_06660; acetolactate synthase I/III small subunit: ilvN (ACEPPP_06665).
- Pyruvate => Acetyl-CoA. 2 Reduced ferredoxin + Acetyl-CoA + CO2 + 2 H+ <=> 2 Oxidized ferredoxin + Pyruvate + CoA (R01196, EC 1.2.7.1). Catalysed by pyruvate-ferredoxin/flavodoxin oxidoreductase: nifJ (ACEPPP_13335).
